C4 photosynthetic carbon assimilation cycle, NADP-ME type

Organism: Marchantia polymorpha
Source: MpolymorphaCyc enzyme list, placed on PMN pathways by enzyme name (computationally predicted pathway/genome database)

Steps:
1. pyruvate + phosphate + ATP <=> H+ + phosphoenolpyruvate + AMP + diphosphate (EC 2.7.9.1; PYRUVATEORTHOPHOSPHATE-DIKINASE-RXN)
   enzyme: pyruvate phosphate dikinase, encoded by Mapoly0009s0124
   follows step 6, 5
2. phosphoenolpyruvate + hydrogen carbonate => phosphate + oxaloacetate (EC 4.1.1.31; PEPCARBOX-RXN)
   enzyme: phosphoenolpyruvate carboxylase, encoded by Mapoly0014s0093, Mapoly0033s0016, Mapoly0030s0078
3. H+ + NADPH + oxaloacetate <=> (S)-malate + NADP+ (EC 1.1.1.82; MALATE-DEHYDROGENASE-NADP+-RXN)
   enzyme: malate dehydrogenase (NADP), encoded by Mapoly0051s0068, Mapoly0031s0108, Mapoly0024s0126, Mapoly0003s0094, Mapoly0169s0005
4. (S)-malate => (S)-malate [out] (TRANS-RXN-374)
   no enzyme is linked to this step in the database
5. (S)-malate + NADP+ => pyruvate + CO2 + NADPH (EC 1.1.1.40; MALIC-NADP-RXN)
   enzyme: malate dehydrogenase, encoded by Mapoly0051s0068, Mapoly0031s0108, Mapoly0024s0126, Mapoly0080s0072, Mapoly0068s0019, Mapoly0134s0005, Mapoly0003s0094, Mapoly0169s0005, Mapoly0015s0129, Mapoly0206s0010
   follows step 3
6. pyruvate [in] => pyruvate [out] (TRANS-RXN0-570; location: inner membrane (sensu Gram-negative Bacteria))
   no enzyme is linked to this step in the database
7. hydrogen carbonate + H+ <=> CO2 + H2O (EC 4.2.1.1; RXN0-5224)
   enzyme: carbonic anhydrase, encoded by Mapoly0053s0046, Mapoly0079s0038, Mapoly0079s0066, Mapoly0932s0001, Mapoly0105s0019, Mapoly0109s0051, Mapoly0063s0074, Mapoly0009s0057, Mapoly0012s0063, Mapoly0012s0065, Mapoly0012s0068, Mapoly0012s0071, Mapoly0204s0002, Mapoly0012s0062, Mapoly0012s0070, Mapoly0012s0067, Mapoly0204s0001, Mapoly0064s0075, Mapoly0204s0003, Mapoly0047s0102, Mapoly0060s0019, Mapoly0035s0110, Mapoly0008s0080, Mapoly0008s0109, Mapoly0008s0097, Mapoly0041s0087, Mapoly0359s0002

Genes (41): Mapoly0009s0124, Mapoly0014s0093, Mapoly0033s0016, Mapoly0030s0078, Mapoly0051s0068, Mapoly0031s0108, Mapoly0024s0126, Mapoly0003s0094, Mapoly0169s0005, Mapoly0080s0072, Mapoly0068s0019, Mapoly0134s0005, Mapoly0015s0129, Mapoly0206s0010, Mapoly0053s0046, Mapoly0079s0038, Mapoly0079s0066, Mapoly0932s0001, Mapoly0105s0019, Mapoly0109s0051, Mapoly0063s0074, Mapoly0009s0057, Mapoly0012s0063, Mapoly0012s0065, Mapoly0012s0068, Mapoly0012s0071, Mapoly0204s0002, Mapoly0012s0062, Mapoly0012s0070, Mapoly0012s0067, Mapoly0204s0001, Mapoly0064s0075, Mapoly0204s0003, Mapoly0047s0102, Mapoly0060s0019, Mapoly0035s0110, Mapoly0008s0080, Mapoly0008s0109, Mapoly0008s0097, Mapoly0041s0087, Mapoly0359s0002

Identifier: PWY-241
Synonyms: PCA cycle; C4 photosynthesis
Pathway class: Photosynthesis
Expected taxonomic range: Embryophyta
Evidence in the reference record: computational

Summary (from the reference record of this pathway):
RUBISCO (ribulose bisphosphate carboxylase/oxygenase) has both carboxylase (photosynthetic CO2 fixation) and oxygenase (photorespiration) activity. The carboxylase activity requires high CO2/O2 ratio to fix CO2, whereas the oxygenase activity acts at a decreased CO2/O2 ratio. At the time of RUBISCO's first evolution, atmospheric CO2 concentration was very high and favored carboxylase activity. However, later in evolution, atmospheric O2 began to rise and RUBISCO oxygenase activity increased while carboxylase activity decreased. At current CO2 levels, photorespiration can reduce photosynthesis by more than 40%. C4 plants have evolved to response to lowered CO2 level. The C4 photosynthetic carbon assimilation cycle transports CO2 from mesophyll cells to bundle sheath cells via C4 acids and generates a much higher concentration of CO2 in the bundle sheath cells. The result is a suppression of photorespiration and the maximization of photosynthesis. There are three variations of the C4 photosynthetic carbon assimilation cycle. Here the presented one is the so-called NADP-ME (NADP-malic enzyme) variant, found in major C4 crops such as maize, sorghum, and sugar cane.
